Fatty acid beta-oxidation in Pteropus alecto

Class: Lipid metabolism. Proteins placed by automatic annotation (unreviewed entries).

Member: carnitine O-palmitoyltransferase (EC 2.3.1.21). Genes: PAL_GLEAN10004102 (L5K7L9), PAL_GLEAN10011258 (L5KQN8)
  (R)-carnitine + hexadecanoyl-CoA = O-hexadecanoyl-(R)-carnitine + CoA [RHEA:12661]
Member: carnitine O-palmitoyltransferase (EC 2.3.1.21); carnitine O-octanoyltransferase (EC 2.3.1.137). Genes: PAL_GLEAN10023766 (L5K6P7)
  (R)-carnitine + hexadecanoyl-CoA = O-hexadecanoyl-(R)-carnitine + CoA [RHEA:12661]
  octanoyl-CoA + (R)-carnitine = O-octanoyl-(R)-carnitine + CoA [RHEA:17177]
  4,8-dimethylnonanoyl-CoA + (R)-carnitine = O-4,8-dimethylnonanoyl-(R)-carnitine + CoA [RHEA:44860]
  eicosanoyl-CoA + (R)-carnitine = O-eicosanoyl-(R)-carnitine + CoA [RHEA:44844]
  (R)-carnitine + (9Z)-octadecenoyl-CoA = O-(9Z)-octadecenoyl-(R)-carnitine + CoA [RHEA:44856]
  tetradecanoyl-CoA + (R)-carnitine = O-tetradecanoyl-(R)-carnitine + CoA [RHEA:44832]
  (5Z)-tetradecenoyl-CoA + (R)-carnitine = O-(5Z)-tetradecenoyl-(R)-carnitine + CoA [RHEA:44852]
  (9Z)-tetradecenoyl-CoA + (R)-carnitine = O-(9Z)-tetradecenoyl-(R)-carnitine + CoA [RHEA:44848]
  dodecanoyl-CoA + (R)-carnitine = O-dodecanoyl-R-carnitine + CoA [RHEA:40279]
  decanoyl-CoA + (R)-carnitine = O-decanoyl-(R)-carnitine + CoA [RHEA:44828]
  (R)-carnitine + octadecanoyl-CoA = O-octadecanoyl-(R)-carnitine + CoA [RHEA:44840]
Member: enoyl-CoA hydratase (EC 4.2.1.17); long-chain-3-hydroxyacyl-CoA dehydrogenase (EC 1.1.1.211). Genes: PAL_GLEAN10020230 (L5KS42)
  a (3S)-3-hydroxyacyl-CoA = a (2E)-enoyl-CoA + H2O [RHEA:16105]
  a 4-saturated-(3S)-3-hydroxyacyl-CoA = a (3E)-enoyl-CoA + H2O [RHEA:20724]
  (3S)-hydroxyhexadecanoyl-CoA + NAD(+) = 3-oxohexadecanoyl-CoA + NADH + H(+) [RHEA:31159]
  (3S)-hydroxydecanoyl-CoA + NAD(+) = 3-oxodecanoyl-CoA + NADH + H(+) [RHEA:31187]
  (3S)-hydroxyhexadecanoyl-CoA = (2E)-hexadecenoyl-CoA + H2O [RHEA:31163]
  (3S)-hydroxyoctanoyl-CoA + NAD(+) = 3-oxooctanoyl-CoA + NADH + H(+) [RHEA:31195]
  (3S)-hydroxytetradecanoyl-CoA + NAD(+) = 3-oxotetradecanoyl-CoA + NADH + H(+) [RHEA:31167]
  (3S)-3-hydroxydodecanoyl-CoA + NAD(+) = 3-oxododecanoyl-CoA + NADH + H(+) [RHEA:31179]
  (3S)-3-hydroxydodecanoyl-CoA = (2E)-dodecenoyl-CoA + H2O [RHEA:31075]
  (3S)-hydroxyoctanoyl-CoA = (2E)-octenoyl-CoA + H2O [RHEA:31199]
  1'-[1,2-di-(9Z,12Z-octadecadienoyl)-sn-glycero-3-phospho]-3'-[1-(9Z,12Z-octadecadienoyl)-sn-glycero-3-phospho]-glycerol + hexadecanoyl-CoA = 1'-[1,2-di-(9Z,12Z-octadecadienoyl)-sn-glycero-3-phospho]-3'-[1-(9Z,12Z-octadecadienoyl)-2-hexadecanoyl-sn-glycero-3-phospho]-glycerol + CoA [RHEA:43680]
  1'-[1,2-di-(9Z,12Z-octadecadienoyl)-sn-glycero-3-phospho]-3'-[1-(9Z,12Z-octadecadienoyl)-sn-glycero-3-phospho]-glycerol + (9Z,12Z)-octadecadienoyl-CoA = 1',3'-bis-[1,2-di-(9Z,12Z-octadecadienoyl)-sn-glycero-3-phospho]-glycerol + CoA [RHEA:43672]
  a long-chain (3S)-3-hydroxy fatty acyl-CoA + NAD(+) = a long-chain 3-oxo-fatty acyl-CoA + NADH + H(+) [RHEA:52656]
  1'-[1,2-di-(9Z,12Z-octadecadienoyl)-sn-glycero-3-phospho]-3'-[1-(9Z,12Z-octadecadienoyl)-sn-glycero-3-phospho]-glycerol + (9Z)-octadecenoyl-CoA = 1'-[1,2-di-(9Z,12Z-octadecadienoyl)-sn-glycero-3-phospho]-3'-[1-(9Z,12Z-octadecadienoyl)-2-(9Z-octadecenoyl)-sn-glycero-3-phospho]-glycerol + CoA [RHEA:43676]
Member: carnitine O-octanoyltransferase (EC 2.3.1.137). Genes: PAL_GLEAN10013642 (L5JQG1)
  octanoyl-CoA + (R)-carnitine = O-octanoyl-(R)-carnitine + CoA [RHEA:17177]
  4,8-dimethylnonanoyl-CoA + (R)-carnitine = O-4,8-dimethylnonanoyl-(R)-carnitine + CoA [RHEA:44860]
Member: carnitine O-octanoyltransferase (EC 2.3.1.137). Genes: PAL_GLEAN10012510 (L5K7A8)
  octanoyl-CoA + (R)-carnitine = O-octanoyl-(R)-carnitine + CoA [RHEA:17177]
  4,8-dimethylnonanoyl-CoA + (R)-carnitine = O-4,8-dimethylnonanoyl-(R)-carnitine + CoA [RHEA:44860]
  decanoyl-CoA + (R)-carnitine = O-decanoyl-(R)-carnitine + CoA [RHEA:44828]
Member: palmitoyl-protein hydrolase (EC 3.1.2.22). Genes: PAL_GLEAN10004534 (L5L476)
  S-hexadecanoyl-L-cysteinyl-[protein] + H2O = L-cysteinyl-[protein] + hexadecanoate + H(+) [RHEA:19233]
Member: 3-hydroxyacyl-CoA dehydrogenase (EC 1.1.1.35); enoyl-CoA hydratase (EC 4.2.1.17); Delta(3)-Delta(2)-enoyl-CoA isomerase (EC 5.3.3.8). Genes: PAL_GLEAN10018208 (L5JMY3)
  a (3S)-3-hydroxyacyl-CoA + NAD(+) = a 3-oxoacyl-CoA + NADH + H(+) [RHEA:22432]
  a 4-saturated-(3S)-3-hydroxyacyl-CoA = a (3E)-enoyl-CoA + H2O [RHEA:20724]
  a (3E)-enoyl-CoA = a 4-saturated (2E)-enoyl-CoA [RHEA:45228]
  a (3Z)-enoyl-CoA = a 4-saturated (2E)-enoyl-CoA [RHEA:45900]
  (3S)-hydroxyhexadecanoyl-CoA + NAD(+) = 3-oxohexadecanoyl-CoA + NADH + H(+) [RHEA:31159]
  (3S)-hydroxyhexanoyl-CoA = (2E)-hexenoyl-CoA + H2O [RHEA:30547]
  (3S)-hydroxydecanoyl-CoA = (2E)-decenoyl-CoA + H2O [RHEA:31191]
  (3S)-hydroxydecanoyl-CoA + NAD(+) = 3-oxodecanoyl-CoA + NADH + H(+) [RHEA:31187]
  (3E)-decenoyl-CoA = (2E)-decenoyl-CoA [RHEA:45752]
  (3E)-hexenoyl-CoA = (2E)-hexenoyl-CoA [RHEA:45736]
  (3S)-hydroxyhexadecanoyl-CoA = (2E)-hexadecenoyl-CoA + H2O [RHEA:31163]
  (3Z)-hexenoyl-CoA = (2E)-hexenoyl-CoA [RHEA:45748]
  (3E,5Z)-tetradecadienoyl-CoA = (2E,5Z)-tetradecadienoyl-CoA [RHEA:47464]
  (3E,5Z)-octadienoyl-CoA = (2E,5Z)-octadienoyl-CoA [RHEA:49932]
  (2E)-hexadecenedioyl-CoA + H2O = (3S)-hydroxyhexadecanedioyl-CoA [RHEA:40259]
  (2S,3S)-3-hydroxy-2-methylbutanoyl-CoA = (2E)-2-methylbut-2-enoyl-CoA + H2O [RHEA:31119]
  (3S)-hydroxyhexadecanedioyl-CoA + NAD(+) = 3-oxohexadecanedioyl-CoA + NADH + H(+) [RHEA:40267]
Member. Genes: PAL_GLEAN10001909 (L5KMT0)
  (3E,5Z,8Z,11Z,14Z)-eicosapentaenoyl-CoA = (2E,4E,8Z,11Z,14Z)-eicosapentaenoyl-CoA [RHEA:45224]
  (3E,5Z)-octadienoyl-CoA = (2E,4E)-octadienoyl-CoA [RHEA:45244]
Other members. Genes: PAL_GLEAN10025064 (L5KJS3)
